Organism: Oreotrochilus melanogaster. Proteins placed by automatic annotation (unreviewed entries).

Other members. Genes: Pisd (OREMEL_R12733, A0A7L3MVC4), Pcyt2 (OREMEL_R06792, A0A7L3NBJ0)

Pathway: phosphatidylethanolamine biosynthesis (phospholipid metabolism) in Oreotrochilus melanogaster.
